Quorum sensing - Haloterrigena alkaliphila
KEGG pathway hakz02024
Organism: Haloterrigena alkaliphila (Prokaryotes > Archaea > Methanobacteriota > Haloterrigena)
The steps and any description are KEGG's general ones. This genome's genes are matched to them by orthology.
Class: Cellular Processes > Cellular community - prokaryotes

Genes:
- J0X25_13720: anthranilate synthase component I family protein [K01657; EC 4.1.3.27]
- trpE (J0X25_17290): anthranilate synthase component I [K01657; EC 4.1.3.27]
- J0X25_13715: aminodeoxychorismate/anthranilate synthase component II [K01658; EC 4.1.3.27]
- J0X25_17285: aminodeoxychorismate/anthranilate synthase component II [K01658; EC 4.1.3.27]
- J0X25_04195: ABC transporter substrate-binding protein [K01999]
- J0X25_04200: ABC transporter substrate-binding protein [K01999]
- J0X25_04205: ABC transporter substrate-binding protein [K01999]
- J0X25_09590: ABC transporter substrate-binding protein [K01999]
- J0X25_13460: ABC transporter substrate-binding protein [K01999]
- J0X25_13950: amino acid ABC transporter substrate-binding protein [K01999]
- J0X25_19170: ABC transporter substrate-binding protein [K01999]
- J0X25_09375: branched-chain amino acid ABC transporter permease [K01997]
- J0X25_09585: branched-chain amino acid ABC transporter permease [K01997]
- J0X25_13455: branched-chain amino acid ABC transporter permease [K01997]
- J0X25_13955: branched-chain amino acid ABC transporter permease [K01997]
- J0X25_19175: branched-chain amino acid ABC transporter permease [K01997]
- J0X25_09380: branched-chain amino acid ABC transporter permease [K01998]
- J0X25_09595: branched-chain amino acid ABC transporter permease [K01998]
- J0X25_13450: branched-chain amino acid ABC transporter permease [K01998]
- J0X25_13960: branched-chain amino acid ABC transporter permease [K01998]
- J0X25_19180: branched-chain amino acid ABC transporter permease [K01998]
- J0X25_09385: ABC transporter ATP-binding protein [K01995]
- J0X25_09600: ABC transporter ATP-binding protein [K01995]
- J0X25_13445: ABC transporter ATP-binding protein [K01995]
- J0X25_13945: ABC transporter ATP-binding protein [K01995]
- J0X25_19185: ABC transporter ATP-binding protein [K01995]
- J0X25_09390: ABC transporter ATP-binding protein [K01996]
- J0X25_09605: ABC transporter ATP-binding protein [K01996]
- J0X25_13440: ABC transporter ATP-binding protein [K01996]
- J0X25_13965: ABC transporter ATP-binding protein [K01996]
- J0X25_19190: ABC transporter ATP-binding protein [K01996]
- J0X25_13430: N-acyl homoserine lactonase family protein [K13075; EC 3.1.1.81]
- J0X25_02560: acyl--CoA ligase [K01897; EC 6.2.1.3]
- J0X25_02895: AMP-binding protein [K01897; EC 6.2.1.3]
- J0X25_08420: long-chain fatty acid--CoA ligase [K01897; EC 6.2.1.3]
- J0X25_09910: long-chain fatty acid--CoA ligase [K01897; EC 6.2.1.3]
- J0X25_11895: AMP-binding protein [K01897; EC 6.2.1.3]
- J0X25_14855: long-chain fatty acid--CoA ligase [K01897; EC 6.2.1.3]
- J0X25_17040: fatty acid--CoA ligase [K01897; EC 6.2.1.3]
- J0X25_18195: acyl--CoA ligase [K01897; EC 6.2.1.3]
- J0X25_18230: AMP-binding protein [K01897; EC 6.2.1.3]
- J0X25_18630: long-chain fatty acid--CoA ligase [K01897; EC 6.2.1.3]
- J0X25_19155: long-chain-fatty-acid--CoA ligase [K01897; EC 6.2.1.3]
- J0X25_06295: ABC transporter substrate-binding protein [K02035]
- J0X25_11470: ABC transporter substrate-binding protein [K02035]
- J0X25_11475: ABC transporter substrate-binding protein [K02035]
- J0X25_13300: ABC transporter substrate-binding protein [K02035]
- J0X25_17405: ABC transporter substrate-binding protein [K02035]
- J0X25_06300: ABC transporter permease [K02033]
- J0X25_11465: ABC transporter permease [K02033]
- J0X25_11480: ABC transporter permease [K02033]
- J0X25_17400: ABC transporter permease [K02033]
- J0X25_06305: ABC transporter permease [K02034]
- J0X25_11460: ABC transporter permease [K02034]
- J0X25_11485: ABC transporter permease [K02034]
- J0X25_17395: ABC transporter permease [K02034]
- J0X25_06310: ABC transporter ATP-binding protein [K02031]
- J0X25_11455: ABC transporter ATP-binding protein [K02031]
- J0X25_11490: ABC transporter ATP-binding protein [K02031]
- J0X25_17390: ABC transporter ATP-binding protein [K02031]
- J0X25_11450: ABC transporter ATP-binding protein [K02032]
- J0X25_11495: ATP-binding cassette domain-containing protein [K02032]
- J0X25_17385: ABC transporter ATP-binding protein [K02032]
- J0X25_16305: S8 family serine peptidase [K14645; EC 3.4.21.-]
- secY (J0X25_17685): preprotein translocase subunit SecY [K03076]
- ftsY (J0X25_07635): signal recognition particle-docking protein FtsY [K03110]
- J0X25_07745: signal recognition particle protein Srp54 [K03106; EC 3.6.5.4]
